Organism: Flavobacterium seoulense. Proteins placed by automatic annotation (unreviewed entries).

Other members. Genes: FEM21_07320 (A0A066WZS9)

Pathway: L-phenylalanine degradation (amino-acid degradation) in Flavobacterium seoulense.
